# Pentose and glucuronate interconversions - Maribacter sp. HTCC2170
KEGG pathway fbc00040
Organism: Maribacter sp. HTCC2170 (Prokaryotes > Bacteria > Bacteroidota > Maribacter)
Derived from the reference map by orthology, which does not show that the pathway is active here.
Class: Metabolism > Carbohydrate metabolism

## Galacturonate degradation, bacteria, galacturonate => pyruvate + glyceraldehyde-3P (module M00631, complete in this genome)
1) D-Galacturonate <=> D-Tagaturonate (R01983, EC 5.3.1.12). Catalysed by glucuronate isomerase: FB2170_10646.
2) D-Tagaturonate => D-Altronate. D-Altronate + NAD+ <=> D-Tagaturonate + NADH + H+ (R02555, EC 1.1.1.58). Catalysed by tagaturonate reductase: FB2170_03360.
3) D-Altronate => 2-Dehydro-3-deoxy-D-gluconate. D-Altronate <=> 2-Dehydro-3-deoxy-D-gluconate + H2O (R01540, EC 4.2.1.7). Catalysed by altronate hydrolase: FB2170_03355.
4) 2-Dehydro-3-deoxy-D-gluconate <=> 2-Dehydro-3-deoxy-6-phospho-D-gluconate. ATP + 2-Dehydro-3-deoxy-D-gluconate <=> ADP + 2-Dehydro-3-deoxy-6-phospho-D-gluconate (R01541, EC 2.7.1.45). Catalysed by 2-dehydro-3-deoxygluconokinase: FB2170_02035, FB2170_15058.
5) 2-Dehydro-3-deoxy-6-phospho-D-gluconate <=> Pyruvate + D-Glyceraldehyde 3-phosphate. 2-Dehydro-3-deoxy-6-phospho-D-gluconate <=> D-Glyceraldehyde 3-phosphate + Pyruvate (R05605, EC 4.1.2.14). Catalysed by 2-dehydro-3-deoxyphosphogluconate aldolase / (4S)-4-hydroxy-2-oxoglutarate aldolase: FB2170_02040, FB2170_15053.

## Further reactions
- UDP-glucose <=> UDP-glucuronate. UDP-glucose + H2O + 2 NAD+ <=> UDP-glucuronate + 2 NADH + 2 H+ (R00286, EC 1.1.1.22). Catalysed by UDPglucose 6-dehydrogenase: FB2170_10026.
- D-Xylulose <=> D-Xylulose 5-phosphate. ATP + D-Xylulose <=> ADP + D-Xylulose 5-phosphate (R01639, EC 2.7.1.17). Catalysed by xylulokinase: FB2170_03860.
- D-Glucuronate <=> D-Fructuronate (R01482, EC 5.3.1.12). Catalysed by glucuronate isomerase: FB2170_10646.
- D-Mannonate <=> 2-Dehydro-3-deoxy-D-gluconate. D-Mannonate <=> 2-Dehydro-3-deoxy-D-gluconate + H2O (R05606, EC 4.2.1.8). Catalysed by mannonate dehydratase: FB2170_03875, FB2170_10651.
- 2-Dehydro-3-deoxy-D-xylonate => 2,5-Dioxopentanoate. 2-Dehydro-3-deoxy-D-xylonate <=> 2,5-Dioxopentanoate + H2O (R09186, EC 4.2.1.141). Catalysed by 2-dehydro-3-deoxy-D-arabinonate dehydratase: FB2170_10656.
- 2,5-Dioxopentanoate => 2-Oxoglutarate. 2,5-Dioxopentanoate + NADP+ + H2O <=> 2-Oxoglutarate + NADPH + H+ (R00264, EC 1.2.1.26). Catalysed by 2,5-dioxopentanoate dehydrogenase: FB2170_10611.
- D-Xylose <=> D-Xylulose (R01432, EC 5.3.1.5). Catalysed by xylose isomerase: FB2170_03855.
- 5-Dehydro-4-deoxy-D-glucuronate <=> (4S)-4,6-Dihydroxy-2,5-dioxohexanoate (R04383, EC 5.3.1.17). Catalysed by 4-deoxy-L-threo-5-hexosulose-uronate ketol-isomerase: FB2170_06210.
- 4-Deoxy-L-threo-hex-4-enopyranuronate <=> 5-Dehydro-4-deoxy-D-glucuronate (R13196, EC 4.2.99.25). Catalysed by unsaturated pyranuronate lyase: FB2170_02625.
- 2-Dehydro-3-deoxy-D-gluconate <=> (4S)-4,6-Dihydroxy-2,5-dioxohexanoate. 2-Dehydro-3-deoxy-D-gluconate + NAD+ <=> (4S)-4,6-Dihydroxy-2,5-dioxohexanoate + NADH + H+ (R01542, EC 1.1.1.127). Catalysed by 2-dehydro-3-deoxy-D-gluconate 5-dehydrogenase: FB2170_10091.
- D-Ribulose 5-phosphate <=> D-Xylulose 5-phosphate (R01529, EC 5.1.3.1). Catalysed by ribulose-phosphate 3-epimerase: FB2170_16851.

## Modules complete in this genome
- Galacturonate degradation, bacteria, galacturonate => pyruvate + glyceraldehyde-3P (M00631)
